A KEGG organism pathway
Organism: Mucilaginibacter rubeus (Prokaryotes > Bacteria > Bacteroidota > Mucilaginibacter)
Projected from a reference pathway through KEGG orthologs, so not all of it need apply to this organism.

Reaction sequence 1:
1. D-Ribulose 5-phosphate <=> D-Arabinose 5-phosphate. D-Arabinose 5-phosphate <=> D-Ribulose 5-phosphate (R01530, EC 5.3.1.13). Catalysed by arabinose-5-phosphate isomerase: DEO27_008485.
2. D-Arabinose 5-phosphate => 3-Deoxy-D-manno-octulosonate 8-phosphate. 3-Deoxy-D-manno-octulosonate 8-phosphate + Orthophosphate <=> Phosphoenolpyruvate + D-Arabinose 5-phosphate + H2O (R03254, EC 2.5.1.55). Catalysed by 2-dehydro-3-deoxyphosphooctonate aldolase (KDO 8-P synthase): kdsA (DEO27_008480).
3. 3-Deoxy-D-manno-octulosonate 8-phosphate => 3-Deoxy-D-manno-octulosonate. 3-Deoxy-D-manno-octulosonate 8-phosphate + H2O <=> 3-Deoxy-D-manno-octulosonate + Orthophosphate (R03350, EC 3.1.3.45). Catalysed by 3-deoxy-D-manno-octulosonate 8-phosphate phosphatase (KDO 8-P phosphatase): DEO27_014105.
4. 3-Deoxy-D-manno-octulosonate => CMP-3-deoxy-D-manno-octulosonate. CTP + 3-Deoxy-D-manno-octulosonate <=> Diphosphate + CMP-3-deoxy-D-manno-octulosonate (R03351, EC 2.7.7.38). Catalysed by 3-deoxy-manno-octulosonate cytidylyltransferase (CMP-KDO synthetase): kdsB (DEO27_005430).

Reaction sequence 2:
1. D-Glucose 1-phosphate => dTDP-glucose. dTTP + D-Glucose 1-phosphate <=> Diphosphate + dTDP-glucose (R02328, EC 2.7.7.24). Catalysed by glucose-1-phosphate thymidylyltransferase: rfbA (DEO27_018720).
2. dTDP-glucose => dTDP-4-oxo-6-deoxy-D-glucose. dTDP-glucose <=> dTDP-4-oxo-6-deoxy-D-glucose + H2O (R06513, EC 4.2.1.46). Catalysed by dTDP-glucose 4,6-dehydratase: DEO27_012810, DEO27_031230, rfbB (DEO27_031240).
3. dTDP-4-oxo-6-deoxy-D-glucose <=> dTDP-4-dehydro-beta-L-rhamnose (R06514, EC 5.1.3.13). Catalysed by dTDP-4-dehydrorhamnose 3,5-epimerase: rfbC (DEO27_018755).
4. dTDP-4-dehydro-beta-L-rhamnose => dTDP-L-rhamnose. dTDP-L-rhamnose + NADP+ <=> dTDP-4-dehydro-beta-L-rhamnose + NADPH + H+ (R02777, EC 1.1.1.133). Catalysed by dTDP-4-dehydrorhamnose reductase: rfbD (DEO27_018750).

Reaction sequence 3:
1. GDP-mannose => GDP-4-dehydro-6-deoxy-D-mannose. GDP-mannose <=> GDP-4-dehydro-6-deoxy-D-mannose + H2O (R00888, EC 4.2.1.47). Catalysed by GDPmannose 4,6-dehydratase: gmd (DEO27_018770), gmd (DEO27_020370).
2. GDP-4-dehydro-6-deoxy-D-mannose => GDP-L-fucose. GDP-L-fucose + NADP+ <=> GDP-4-dehydro-6-deoxy-D-mannose + NADPH + H+ (R05692, EC 1.1.1.271). Catalysed by GDP-L-fucose synthase: DEO27_018765.

Reaction sequence 4 (genes listed for only part of it):
1. Sedoheptulose 7-phosphate <=> D-glycero-beta-D-manno-Heptose 7-phosphate (R05645, EC 5.3.1.28). Catalysed by D-sedoheptulose 7-phosphate isomerase: gmhA (DEO27_005325).
2. D-glycero-beta-D-manno-Heptose 7-phosphate => D-glycero-beta-D-manno-Heptose 1,7-bisphosphate. Reaction R05646. No gene is listed for this step.
3. D-glycero-beta-D-manno-Heptose 1,7-bisphosphate => D-glycero-beta-D-manno-Heptose 1-phosphate. D-glycero-beta-D-manno-Heptose 1,7-bisphosphate + H2O <=> D-glycero-beta-D-manno-Heptose 1-phosphate + Orthophosphate (R05647, EC 3.1.3.82). Catalysed by D-glycero-D-manno-heptose 1,7-bisphosphate phosphatase: DEO27_013940.
4. D-glycero-beta-D-manno-Heptose 1-phosphate => ADP-D-glycero-beta-D-manno-heptose. ATP + D-glycero-beta-D-manno-Heptose 1-phosphate <=> Diphosphate + ADP-D-glycero-beta-D-manno-heptose (R05644, EC 2.7.7.70). Catalysed by D-glycero-beta-D-manno-heptose 1-phosphate adenylyltransferase: rfaE2 (DEO27_005320).
5. ADP-D-glycero-beta-D-manno-heptose => ADP-L-glycero-beta-D-manno-heptose. Reaction R05176. No gene is listed for this step.

Reaction sequence 5 (genes listed for only part of it):
1. Sedoheptulose 7-phosphate <=> D-glycero-alpha-D-manno-Heptose 7-phosphate (R09769, EC 5.3.1.28). Catalysed by D-sedoheptulose 7-phosphate isomerase: gmhA.
2. D-glycero-alpha-D-manno-Heptose 7-phosphate => D-glycero-alpha-D-manno-Heptose 1,7-bisphosphate. Reaction R09770. No gene is listed for this step.
3. D-glycero-alpha-D-manno-Heptose 1,7-bisphosphate => D-glycero-alpha-D-manno-Heptose 1-phosphate. D-glycero-alpha-D-manno-Heptose 1,7-bisphosphate + H2O <=> D-glycero-alpha-D-manno-Heptose 1-phosphate + Orthophosphate (R09771, EC 3.1.3.83). Catalysed by D-glycero-D-manno-heptose 1,7-bisphosphate phosphatase: DEO27_013940.
4. D-glycero-alpha-D-manno-Heptose 1-phosphate => GDP-D-glycero-alpha-D-manno-heptose. Reaction R09772. No gene is listed for this step.

Reaction sequence 6 (genes listed for only part of it):
1. UDP-N-acetyl-alpha-D-glucosamine => UDP-N-acetyl-2-amino-2-deoxy-D-glucuronate. UDP-N-acetyl-alpha-D-glucosamine + 2 NAD+ + H2O <=> UDP-N-acetyl-2-amino-2-deoxy-D-glucuronate + 2 NADH + 2 H+ (R00421, EC 1.1.1.136). Catalysed by UDP-N-acetyl-D-glucosamine/UDP-N-acetyl-D-galactosamine dehydrogenase: DEO27_008490, tviB (DEO27_013275).
2. UDP-N-acetyl-2-amino-2-deoxy-D-glucuronate <=> UDP-N-acetyl-D-galactosaminuronic acid. Reaction R08706. No gene is listed for this step.
3. From the substrate of step 1: UDP-N-acetyl-alpha-D-glucosamine => UDP-N-acetyl-D-galactosamine. Reaction R00418. No gene is listed for this step.
4. UDP-N-acetyl-D-galactosamine => UDP-N-acetyl-D-galactosaminuronic acid. UDP-N-acetyl-D-galactosamine + 2 NAD+ + H2O <=> UDP-N-acetyl-D-galactosaminuronic acid + 2 NADH + 2 H+ (R06894, EC 1.1.1.-). Catalysed by UDP-N-acetyl-D-glucosamine/UDP-N-acetyl-D-galactosamine dehydrogenase: DEO27_008490, tviB.

Further reactions:
  UDP-glucose => UDP-glucuronate. UDP-glucose + H2O + 2 NAD+ <=> UDP-glucuronate + 2 NADH + 2 H+ (R00286, EC 1.1.1.22). Catalysed by UDPglucose 6-dehydrogenase: DEO27_012815.
  N-Acetyl-D-mannosamine 6-phosphate <=> N-Acetylneuraminate 9-phosphate. N-Acetylneuraminate 9-phosphate + Orthophosphate <=> N-Acetyl-D-mannosamine 6-phosphate + Phosphoenolpyruvate + H2O (R04435, EC 2.5.1.56). Catalysed by N-acetylneuraminate synthase: DEO27_006375.
  N-Acetyl-D-mannosamine => N-Acetylneuraminate. N-Acetylneuraminate + Orthophosphate <=> N-Acetyl-D-mannosamine + Phosphoenolpyruvate + H2O (R01804, EC 2.5.1.56). Catalysed by N-acetylneuraminate synthase: DEO27_006375.
  D-Mannose 1-phosphate <=> GDP-mannose. GTP + D-Mannose 1-phosphate <=> Diphosphate + GDP-mannose (R00885, EC 2.7.7.13). Catalysed by mannose-1-phosphate guanylyltransferase: DEO27_009505, DEO27_012805.
  N-Acetylneuraminate => N-Acetyl-D-mannosamine. N-Acetylneuraminate <=> N-Acetyl-D-mannosamine + Pyruvate (R01811, EC 4.1.3.3). Catalysed by N-acetylneuraminate lyase: DEO27_011535.

This pathway is O-Antigen nucleotide sugar biosynthesis - Mucilaginibacter rubeus.
KEGG pathway mrub00541
Class: Metabolism > Glycan biosynthesis and metabolism

Modules complete in this genome:
  CMP-KDO biosynthesis, ribulose-5P => CMP-KDO (M00063)
  dTDP-L-Rha biosynthesis, Glc-1P => dTDP-L-Rha (M00793)
  GDP-L-Fuc biosynthesis, GDP-Man => GDP-L-Fuc (M01016)
